Glycogen biosynthesis in Sistotremastrum niveocremeum HHB9708

Class: Glycan biosynthesis. Proteins placed by automatic annotation (unreviewed entries).

Member: glycogen(starch) synthase (EC 2.4.1.11). Genes: SISNIDRAFT_409095 (A0A164WP25)
  [(1->4)-alpha-D-glucosyl](n) + UDP-alpha-D-glucose = [(1->4)-alpha-D-glucosyl](n+1) + UDP + H(+) [RHEA:18549]
Other members. Genes: SISNIDRAFT_449174 (A0A164ZDE8)
